One subsystem of AGORA2 Leptotrichia goodfellowii F0264, a genome-scale metabolic model of Leptotrichia goodfellowii F0264, version 2.01: 10 reactions and 6 genes.
Reactions are grouped by the subsystem they have in other AGORA2 strains.

1. dihydrofolate synthase, EC 6.3.2.12
   ATP + Dihydropteroate + L-glutamate => ADP + 7,8-Dihydrofolate + H+ + phosphate  (cytoplasm)
   Genes: HMPREF0554_RS04230 and HMPREF0554_RS04230

2. dihydrofolate reductase, EC 1.5.1.3
   7,8-Dihydrofolate + NADP+ <=> Folate + NADPH  (cytoplasm)
   Genes: HMPREF0554_RS02040

3. Dihydrofolate Reductase, EC 1.5.1.3
   7,8-Dihydrofolate + H+ + NADPH <=> NADP+ + 5,6,7,8-Tetrahydrofolate  (cytoplasm)
   Genes: HMPREF0554_RS02040

4. TetrahydrofolateL-glutamate gamma-ligase (ADP-forming), EC 6.3.2.17
   ATP + L-glutamate + 5,6,7,8-Tetrahydrofolate => ADP + H+ + phosphate + Tetrahydrofolyl-[Glu](2)  (cytoplasm)
   Genes: HMPREF0554_RS04230 and HMPREF0554_RS04230

5. Formate-Tetrahydrofolate Ligase, EC 6.3.2.17
   ATP + Formate + 5,6,7,8-Tetrahydrofolate => 10-Formyltetrahydrofolate + ADP + phosphate  (cytoplasm)
   Genes: HMPREF0554_RS02855

6. Folylpolyglutamate Synthetase (10Fthf), EC 6.3.2.17
   10-Formyltetrahydrofolate + ATP + 4 L-glutamate => 10-formyltetrahydrofolate-[Glu](5) + ADP + 3 H2O + H+ + phosphate  (cytoplasm)
   Genes: HMPREF0554_RS04230 and HMPREF0554_RS04230

7. Methenyltetrahydrofolate Cyclohydrolase, EC 3.5.4.9
   H2O + 5,10-Methenyltetrahydrofolate <=> 10-Formyltetrahydrofolate + H+  (cytoplasm)
   Genes: HMPREF0554_RS02855 or (HMPREF0554_RS07400 and HMPREF0554_RS07400)

8. 5-Formethyltetrahydrofolate Cyclo-Ligase, EC 6.3.3.2
   5-formyltetrahydrofolate(2-) + ATP => ADP + 5,10-Methenyltetrahydrofolate + phosphate  (cytoplasm)
   Genes: HMPREF0554_RS01475

9. Methylenetetrahydrofolate Dehydrogenase (NADP), EC 1.5.1.5
   5,10-Methylenetetrahydrofolate + NADP+ <=> 5,10-Methenyltetrahydrofolate + NADPH  (cytoplasm)
   Genes: HMPREF0554_RS07400 and HMPREF0554_RS07400

10. methylenetetrahydrofolate reductase NADPH2, EC 1.5.1.20
   5-Methyltetrahydrofolate + NADP+ <=> 2 H+ + 5,10-Methylenetetrahydrofolate + NADPH  (cytoplasm)
   Genes: HMPREF0554_RS02465

Subsystem: Folate metabolism